One subsystem of EMBL GEMs Actinomadura madurae DSM 43067, a genome-scale metabolic model of Actinomadura madurae DSM 43067: 12 reactions and 18 genes.
The model file names no subsystems; reactions are grouped by the subsystem or pathway that their identifiers have in BiGG, VMH, KEGG or MetaCyc, so a group may be only a fragment of its pathway.

- Cys-Gly + H2O => L-Cysteine + Glycine in the cytosol. Alanyl aminopeptidase (cys-gly) (EC 3.4.13.18), encoded by K8Z49_RS42300 or WP_075019808.1 or WP_075022249.1 or WP_075022619.1.
- L-Cysteine + H2O => Hydrogen sulfide + Ammonium + Pyruvate in the cytosol. Cysteine Desulfhydrase (EC 4.4.1.8), encoded by K8Z49_RS04210 or WP_075023390.1.
- O-Acetyl-L-serine + Hydrogen sulfide => Acetate + L-Cysteine + H+ in the cytosol. Cysteine synthase (EC 2.5.1.65), encoded by WP_021592612.1 or cds1 or WP_075023342.1 or WP_075023390.1.
- L-Cysteine => L-Alanine + Sulfur in the cytosol. Cysteine desulfurase, encoded by K8Z49_RS45230.
- ATP + GTP + H2O + Sulfate => Adenosine 5'-phosphosulfate + GDP + Phosphate + Diphosphate in the cytosol. Sulfate adenyltransferase (EC 2.7.7.4), encoded by tuf or (WP_021596075.1 and cysD).
- Adenosine 5'-phosphosulfate + ATP => ADP + H+ + 3'-Phosphoadenylyl sulfate in the cytosol. Adenylyl-sulfate kinase (EC 2.7.1.25), encoded by WP_075020844.1 or WP_075020849.1 or (WP_021596075.1 and cysD).
- 3'-Phosphoadenylyl sulfate + Reduced thioredoxin => 2 H+ + Adenosine 3',5'-bisphosphate + Sulfite + Oxidized thioredoxin in the cytosol. Phosphoadenylyl-sulfate reductase (thioredoxin) (EC 1.8.4.8), encoded by K8Z49_RS12465 or trxA or trxA.
- H2O + Adenosine 3',5'-bisphosphate => AMP + Phosphate in the cytosol. 3',5'-bisphosphate nucleotidase (EC 3.1.3.7), encoded by WP_083597554.1.
- 5 H+ + 3 NADPH + Sulfite => 3 H2O + Hydrogen sulfide + 3 NADP+ in the cytosol. Sulfite reductase  NADPH2 (EC 1.8.1.2), no gene assigned.
- Acetyl-CoA + L-Serine <=> O-Acetyl-L-serine + CoA in the cytosol. Serine O-acetyltransferase (EC 2.3.1.30), no gene assigned.
- O-Acetyl-L-serine + Thiosulfate => Acetate + S-Sulfo-L-cysteine in the cytosol. O-acetyl-L-serine sulfhydrylase (EC 2.5.1.47), encoded by WP_021592612.1.
- 2 Reduced glutathione + S-Sulfo-L-cysteine => L-Cysteine + Oxidized glutathione + H+ + Sulfite in the cytosol. S-sulfo-L-cysteine sulfite lyase, no gene assigned.

Subsystem: Cysteine Metabolism